1,4-dihydroxy-2-naphthoate biosynthesis in Flavobacterium piscinae

Class: Quinol/quinone metabolism. Proteins placed by automatic annotation (unreviewed entries).

Sub-pathway: 1,4-dihydroxy-2-naphthoate from chorismate
Step 2 of 7: 2-succinyl-5-enolpyruvyl-6-hydroxy-3-cyclohexene-1-carboxylic-acid synthase (EC 2.2.1.9). Genes: menD (EQG68_14245, A0A4Q1KGB2)
  isochorismate + 2-oxoglutarate + H(+) = 5-enolpyruvoyl-6-hydroxy-2-succinyl-cyclohex-3-ene-1-carboxylate + CO2 [RHEA:25593]
Step 6 of 7: 1,4-dihydroxy-2-naphthoyl-CoA synthase (EC 4.1.3.36). Genes: menB (EQG68_05815, A0A4Q1KSC9)
  2-succinylbenzoyl-CoA + H(+) = 1,4-dihydroxy-2-naphthoyl-CoA + H2O [RHEA:26562]
